Chorismate biosynthesis in Microbacterium protaetiae

Class: Metabolic intermediate biosynthesis. Proteins placed by automatic annotation (unreviewed entries).

Sub-pathway: chorismate from D-erythrose 4-phosphate and phosphoenolpyruvate
Step 1 of 7: 3-deoxy-7-phosphoheptulonate synthase (EC 2.5.1.54). Genes: ET475_17595 (A0A4P6EJ22)
  D-erythrose 4-phosphate + phosphoenolpyruvate + H2O = 7-phospho-2-dehydro-3-deoxy-D-arabino-heptonate + phosphate [RHEA:14717]
Step 2 of 7: 3-dehydroquinate synthase (EC 4.2.3.4). Genes: aroB (ET475_15555, A0A4P6ET94)
  7-phospho-2-dehydro-3-deoxy-D-arabino-heptonate = 3-dehydroquinate + phosphate [RHEA:21968]
Step 3 of 7: 3-dehydroquinate dehydratase (EC 4.2.1.10). Genes: aroQ (ET475_15545, A0A4P6EH54), aroQ (ET475_04350, A0A4P6EHA7)
  3-dehydroquinate = 3-dehydroshikimate + H2O [RHEA:21096]
Step 5 of 7: shikimate kinase (EC 2.7.1.71). Genes: aroK (ET475_04380, A0A4P6ED64), aroK (ET475_15560, A0A4P6EJ01)
  shikimate + ATP = 3-phosphoshikimate + ADP + H(+) [RHEA:13121]
Step 6 of 7: 3-phosphoshikimate 1-carboxyvinyltransferase (EC 2.5.1.19). Genes: aroA (ET475_12250, A0A4P6EKK1), aroA (ET475_01055, A0A4P6ELM6)
  3-phosphoshikimate + phosphoenolpyruvate = 5-O-(1-carboxyvinyl)-3-phosphoshikimate + phosphate [RHEA:21256]
Step 7 of 7: chorismate synthase (EC 4.2.3.5). Genes: aroC (ET475_15565, A0A4P6EFT3)
  5-O-(1-carboxyvinyl)-3-phosphoshikimate = chorismate + phosphate [RHEA:21020]
